Organism: Sphingomonas kyeonggiensis. Proteins placed by automatic annotation (unreviewed entries).

Sub-pathway: D-glyceraldehyde 3-phosphate and glycerone phosphate from D-glucose
Step 2 of 4: glucose-6-phosphate isomerase (EC 5.3.1.9). Genes: pgi (GGR46_003113, A0A7W6JW13), pgi (HNP52_000762, A0A7W7JZ01)
  alpha-D-glucose 6-phosphate = beta-D-fructose 6-phosphate [RHEA:11816]

Sub-pathway: D-glyceraldehyde 3-phosphate from glycerone phosphate
Step 1 of 1: triose-phosphate isomerase (EC 5.3.1.1). Genes: tpiA (GGR46_000896, A0A7W6JQ03), tpiA (HNP52_002357, A0A7W7K1J8)
  D-glyceraldehyde 3-phosphate = dihydroxyacetone phosphate [RHEA:18585]

Sub-pathway: pyruvate from D-glyceraldehyde 3-phosphate
Step 2 of 5: phosphoglycerate kinase (EC 2.7.2.3). Genes: pgk (GGR46_001273, A0A7W6JQM2), pgk (HNP52_002082, A0A7W7NRK3)
  (2R)-3-phosphoglycerate + ATP = (2R)-3-phospho-glyceroyl phosphate + ADP [RHEA:14801]
Step 3 of 5: phosphoglycerate mutase (2,3-diphosphoglycerate-dependent) (EC 5.4.2.11); phosphoglycerate mutase (2,3-diphosphoglycerate-independent) (EC 5.4.2.12). Genes: gpmA (GGR46_003713, A0A7W6JX05), gpmA (HNP52_001389, A0A7W7NQY6)
  (2R)-2-phosphoglycerate = (2R)-3-phosphoglycerate [RHEA:15901]
Step 4 of 5: phosphopyruvate hydratase (EC 4.2.1.11). Genes: eno (GGR46_001329, A0A7W6JQR4), eno (HNP52_002025, A0A7W7K1H7)
  (2R)-2-phosphoglycerate = phosphoenolpyruvate + H2O [RHEA:10164]
Step 5 of 5: pyruvate kinase (EC 2.7.1.40). Genes: GGR46_003723 (A0A7W6JV86), HNP52_001398 (A0A7W7K0C9)
  pyruvate + ATP = phosphoenolpyruvate + ADP + H(+) [RHEA:18157]

Pathway: glycolysis (carbohydrate degradation) in Sphingomonas kyeonggiensis.
